Organism: Mus musculus (translated from human by orthology)
Evidence: text mining, prediction, high-throughput screens or automatic expansion of pathway diagrams; not curated as such by hand

Text-mined or predicted regulation:
1. Transcription factors without a cited paper, each regulates transcription of [this gene product]: Cebpa, Ctcf, E2f1, Egr1, Ets1, Tfap2c, Znf263 [PAZAR, DoRothEA confidence D]

Target: Armc10
Identifier: Q9D0L7
Protein name: Armadillo repeat-containing protein 10